A KEGG organism pathway
Organism: Bartonella bacilliformis (Prokaryotes > Bacteria > Alphaproteobacteria > Bartonella)
The steps and any description are KEGG's general ones. This genome's genes are matched to them by orthology.

Reaction sequence 1
1) Acetyl-CoA + Oxaloacetate <=> Citrate. Citrate + CoA <=> Acetyl-CoA + H2O + Oxaloacetate (R00351, EC 2.3.3.1). Catalysed by citrate synthase: gltA (BARBAKC583_0599).
2) Citrate <=> Isocitrate. Citrate <=> cis-Aconitate + H2O (R01325, EC 4.2.1.3). Catalysed by aconitate hydratase: acnA (BARBAKC583_1282). Then: Isocitrate <=> cis-Aconitate + H2O (R01900, EC 4.2.1.3). Catalysed by aconitate hydratase: acnA. Alternatively: Citrate <=> Isocitrate (R01324, EC 4.2.1.3). Catalysed by aconitate hydratase: acnA.
3) Isocitrate => 2-Oxoglutarate. Isocitrate + NADP+ <=> Oxalosuccinate + NADPH + H+ (R01899, EC 1.1.1.42). Catalysed by isocitrate dehydrogenase: BARBAKC583_0743. Then: Oxalosuccinate <=> 2-Oxoglutarate + CO2 (R00268, EC 1.1.1.42). Catalysed by isocitrate dehydrogenase: BARBAKC583_0743. Alternatively: Isocitrate + NADP+ <=> 2-Oxoglutarate + CO2 + NADPH + H+ (R00267, EC 1.1.1.42). Catalysed by isocitrate dehydrogenase: BARBAKC583_0743.
4) 2-Oxoglutarate + Enzyme N6-(lipoyl)lysine => [Dihydrolipoyllysine-residue succinyltransferase] S-succinyldihydrolipoyllysine. 2-Oxoglutarate + Thiamin diphosphate <=> 3-Carboxy-1-hydroxypropyl-ThPP + CO2 (R00621, EC 1.2.4.2). Catalysed by 2-oxoglutarate dehydrogenase E1 component: sucA (BARBAKC583_0025). Then: 3-Carboxy-1-hydroxypropyl-ThPP + Enzyme N6-(lipoyl)lysine <=> [Dihydrolipoyllysine-residue succinyltransferase] S-succinyldihydrolipoyllysine + Thiamin diphosphate (R03316, EC 1.2.4.2). Catalysed by 2-oxoglutarate dehydrogenase E1 component: sucA. Alternatively: 2-Oxoglutarate + Enzyme N6-(lipoyl)lysine <=> [Dihydrolipoyllysine-residue succinyltransferase] S-succinyldihydrolipoyllysine + CO2 (R01700, EC 1.2.4.2). Catalysed by 2-oxoglutarate dehydrogenase E1 component: sucA.
5) [Dihydrolipoyllysine-residue succinyltransferase] S-succinyldihydrolipoyllysine <=> Succinyl-CoA + Enzyme N6-(dihydrolipoyl)lysine. Succinyl-CoA + Enzyme N6-(dihydrolipoyl)lysine <=> CoA + [Dihydrolipoyllysine-residue succinyltransferase] S-succinyldihydrolipoyllysine (R02570, EC 2.3.1.61). Catalysed by 2-oxoglutarate dehydrogenase E2 component (dihydrolipoamide succinyltransferase): sucB (BARBAKC583_0026).
6) Enzyme N6-(dihydrolipoyl)lysine <=> Enzyme N6-(lipoyl)lysine. Enzyme N6-(dihydrolipoyl)lysine + NAD+ <=> Enzyme N6-(lipoyl)lysine + NADH + H+ (R07618, EC 1.8.1.4). Catalysed by dihydrolipoyl dehydrogenase: lpdA1 (BARBAKC583_0027), lpdA2 (BARBAKC583_0537).
7) Succinyl-CoA <=> Succinate. ATP + Succinate + CoA <=> ADP + Orthophosphate + Succinyl-CoA (R00405, EC 6.2.1.5). Catalysed by succinyl-CoA synthetase alpha subunit: sucD (BARBAKC583_0024); succinyl-CoA synthetase beta subunit: sucC (BARBAKC583_0023).
8) Succinate <=> Fumarate. Quinone + Succinate <=> Hydroquinone + Fumarate (R02164, EC 1.3.5.1). Catalysed by succinate dehydrogenase flavoprotein subunit: sdhA (BARBAKC583_0090); succinate dehydrogenase iron-sulfur subunit: sdhB (BARBAKC583_0091); succinate dehydrogenase cytochrome b subunit: sdhC (BARBAKC583_0088); succinate dehydrogenase membrane anchor subunit: sdhD (BARBAKC583_0089).
9) Fumarate <=> (S)-Malate. (S)-Malate <=> Fumarate + H2O (R01082, EC 4.2.1.2). Catalysed by fumarate hydratase, class II: fumC (BARBAKC583_1174).
10) (S)-Malate <=> Oxaloacetate. (S)-Malate + NAD+ <=> Oxaloacetate + NADH + H+ (R00342, EC 1.1.1.37). Catalysed by malate dehydrogenase: mdh (BARBAKC583_0022).

Reaction sequence 2
1) Pyruvate + Thiamin diphosphate => 2-(alpha-Hydroxyethyl)thiamine diphosphate. Pyruvate + Thiamin diphosphate <=> 2-(alpha-Hydroxyethyl)thiamine diphosphate + CO2 (R00014, EC 1.2.4.1). Catalysed by pyruvate dehydrogenase E1 component subunit alpha: pdhA (BARBAKC583_0534); pyruvate dehydrogenase E1 component subunit beta: pdhB (BARBAKC583_0535).
2) 2-(alpha-Hydroxyethyl)thiamine diphosphate + Enzyme N6-(lipoyl)lysine <=> [Dihydrolipoyllysine-residue acetyltransferase] S-acetyldihydrolipoyllysine + Thiamin diphosphate (R03270, EC 1.2.4.1). Catalysed by pyruvate dehydrogenase E1 component subunit alpha: pdhA; pyruvate dehydrogenase E1 component subunit beta: pdhB.
3) [Dihydrolipoyllysine-residue acetyltransferase] S-acetyldihydrolipoyllysine <=> Acetyl-CoA + Enzyme N6-(dihydrolipoyl)lysine. Acetyl-CoA + Enzyme N6-(dihydrolipoyl)lysine <=> CoA + [Dihydrolipoyllysine-residue acetyltransferase] S-acetyldihydrolipoyllysine (R02569, EC 2.3.1.12). Catalysed by pyruvate dehydrogenase E2 component (dihydrolipoyllysine-residue acetyltransferase): pdhC (BARBAKC583_0536).
- Alternative to steps 1-3: Pyruvate => Acetyl-CoA. Pyruvate + CoA + NAD+ <=> Acetyl-CoA + CO2 + NADH + H+ (R00209, EC 1.2.1.104). Catalysed by pyruvate dehydrogenase E1 component subunit alpha: pdhA; pyruvate dehydrogenase E1 component subunit beta: pdhB; dihydrolipoyl dehydrogenase: lpdA1, lpdA2; pyruvate dehydrogenase E2 component (dihydrolipoyllysine-residue acetyltransferase): pdhC.
4) Enzyme N6-(dihydrolipoyl)lysine <=> Enzyme N6-(lipoyl)lysine. Reaction R07618 (lpdA1, lpdA2), as in step 6 of reaction sequence 1.

The pathway described above: Citrate cycle (TCA cycle) - Bartonella bacilliformis
KEGG pathway bbk00020
Class: Metabolism > Carbohydrate metabolism

The citrate cycle (TCA cycle, Krebs cycle) is an important aerobic pathway for the final steps of the oxidation of carbohydrates and fatty acids. The cycle starts with acetyl-CoA, the activated form of acetate, derived from glycolysis and pyruvate oxidation for carbohydrates and from beta oxidation of fatty acids. The two-carbon acetyl group in acetyl-CoA is transferred to the four-carbon compound of oxaloacetate to form the six-carbon compound of citrate. In a series of reactions two carbons in citrate are oxidized to CO2 and the reaction pathway supplies NADH for use in the oxidative phosphorylation and other metabolic processes. The pathway also supplies important precursor metabolites including 2-oxoglutarate. At the end of the cycle the remaining four-carbon part is transformed back to oxaloacetate. According to the genome sequence data, many organisms seem to lack genes for the full cycle, but contain genes for specific segments.

Modules complete in this genome
- Citrate cycle, first carbon oxidation, oxaloacetate => 2-oxoglutarate (M00010)
- Citrate cycle, second carbon oxidation, 2-oxoglutarate => oxaloacetate (M00011)
- Citrate cycle (TCA cycle, Krebs cycle) (M00009)
- Pyruvate oxidation, pyruvate => acetyl-CoA (M00307)
